# Protein translocation > chloroplast

Organism: Glycine max
Source: MapMan bin assignment (MapMan store resource 533)

Protein translocation > chloroplast > outer envelope insertion system (2):
- LOC100784610 (ankyrin repeat domain-containing protein 2-like)
- LOC100797622 (ankyrin repeat domain-containing protein 2-like)

Protein translocation > chloroplast > outer envelope TOC translocation system (17):
LOC100789098, LOC100789574, LOC100782594, LOC100776898, LOC100807107, LOC100787890, LOC100776079, LOC100805258, LOC100810931, LOC100780636, LOC100794483, LOC100796846, LOC100780336, LOC102668152, LOC100777600, glyma.08g220000, LOC100786059

Protein translocation > chloroplast > inner envelope TIC translocation system (55):
LOC100803682, LOC100818669, LOC100775556, LOC100802935, LOC100782684, glyma.18g140900, LOC100793843, LOC100796920, LOC100818625, LOC100781154, LOC100781480, glyma.12g046100, LOC100791038, LOC100819005, glyma.02g229000, LOC100802233, LOC100814078, LOC100811136, LOC100785176, q2pmm5, LOC100788741, LOC100783173, LOC100802286, LOC100819780, LOC100810328,
glyma.03g092600, LOC100813077, glyma.11g162400, LOC100794358, LOC100801248, LOC100779257, LOC100808233, LOC100777167, LOC100802919, glyma.07g161700, LOC100790904, LOC100777693, LOC100796955, LOC100783324, LOC100810630, LOC100791350, LOC100779056, glyma.14g129500, LOC100790611, LOC121174911, LOC100787999, LOC100804743, LOC100814196, q2pmp0, glyma.16g181400,
LOC100782783, LOC100500693, LOC100793039, LOC100783465, glyma.16g065300

Protein translocation > chloroplast > inner envelope Sec2 post-import insertion system (5):
LOC100781502, LOC100790097, LOC100793437, LOC100803256, LOC100815558

Protein translocation > chloroplast > thylakoid membrane Sec1 translocation system (5):
LOC100803415, LOC100808959, LOC100810430, LOC100815860, LOC102665921

Protein translocation > chloroplast > thylakoid membrane Tat translocation system (8):
- LOC100797959 (sec-independent protein translocase protein TATA, chloroplastic)
- LOC100788116 (sec-independent protein translocase protein TATC, chloroplastic)
- LOC100801670 (sec-independent periplasmic protein translocase-like protein)
- LOC100799045 (sec-independent protein translocase protein TATB, chloroplastic)
- LOC100306385 (uncharacterized LOC100306385)
- LOC100500409 (mttA/Hcf106 domain-containing protein)
- LOC100807037 (sec-independent protein translocase protein TATA, chloroplastic)
- LOC100781301 (uncharacterized LOC100781301)

Protein translocation > chloroplast > thylakoid membrane SRP insertion system (14):
LOC100818382 LOC100815190 LOC100809203 LOC100500557 LOC100782581 LOC100791073 glyma.09g102000 LOC100813782 LOC100499940 LOC100817173 glyma.20g189400 LOC100782796 LOC100802546 LOC100305795

Protein translocation > chloroplast > thylakoid tail-anchored protein insertion system (2):
LOC100811603, LOC100819315

Identifier: 23.1
Parent bin: Protein translocation
Child terms with annotated genes: Protein translocation > chloroplast > outer envelope insertion system (2); Protein translocation > chloroplast > outer envelope TOC translocation system (17); Protein translocation > chloroplast > inner envelope TIC translocation system (55); Protein translocation > chloroplast > inner envelope Sec2 post-import insertion system (5); Protein translocation > chloroplast > thylakoid membrane Sec1 translocation system (5); Protein translocation > chloroplast > thylakoid membrane Tat translocation system (8); Protein translocation > chloroplast > thylakoid membrane SRP insertion system (14); Protein translocation > chloroplast > thylakoid tail-anchored protein insertion system (2)
